Organism: Cryptosporidium ubiquitum. Proteins placed by automatic annotation (unreviewed entries).

Member: mRNA (guanine-N(7))-methyltransferase (EC 2.1.1.56); mRNA 5'-phosphatase (EC 3.6.1.74). Genes: cubi_02964 (A0A1J4MLB8)
  a 5'-end (5'-triphosphoguanosine)-ribonucleoside in mRNA + S-adenosyl-L-methionine = a 5'-end (N(7)-methyl 5'-triphosphoguanosine)-ribonucleoside in mRNA + S-adenosyl-L-homocysteine [RHEA:67008]
  a 5'-end triphospho-ribonucleoside in mRNA + H2O = a 5'-end diphospho-ribonucleoside in mRNA + phosphate + H(+) [RHEA:67004]

Pathway: mRNA capping (mrna processing) in Cryptosporidium ubiquitum.
